# Dioxin degradation - Mycobacterium shinjukuense
KEGG pathway mshj00621
Organism: Mycobacterium shinjukuense (Prokaryotes > Bacteria > Actinomycetota > Mycobacterium)
Derived from the reference map by orthology, which does not show that the pathway is active here.
Class: Metabolism > Xenobiotics biodegradation and metabolism

[Reactions]
- 2-Hydroxy-2,4-pentadienoate => 4-Hydroxy-2-oxopentanoate. 2-Hydroxy-2,4-pentadienoate + H2O <=> 4-Hydroxy-2-oxopentanoate (R02601, EC 4.2.1.80). Catalysed by 2-keto-4-pentenoate hydratase: hsaE (MSHI_39050).
- 4-Hydroxy-2-oxopentanoate => Pyruvate + Acetaldehyde. Acetaldehyde + Pyruvate <=> 4-Hydroxy-2-oxopentanoate (R00750, EC 4.1.3.39). Catalysed by 4-hydroxy 2-oxovalerate aldolase: MSHI_39070.
- Acetaldehyde => Acetyl-CoA. Acetaldehyde + CoA + NAD+ <=> Acetyl-CoA + NADH + H+ (R00228, EC 1.2.1.10). Catalysed by acetaldehyde dehydrogenase: mhpF (MSHI_39060).
